A KEGG organism pathway
Organism: Colobus angolensis palliatus (Angola colobus) (Eukaryotes > Animals > Mammals > Primates)
Genes are placed on KEGG's reference pathway by orthology. The organism may not use every step.

Interactions and regulation (reference wiring, genes placed by orthology)
  Key: -> activation, -| inhibition, => induced expression, =| repressed expression, --- binding, -+- dissociation, ..> indirect effect, -/- lost interaction, ... state change.
  L-Leucine -| SESN2
  SESN2 -| MIOS group (MIOS, SEH1L, WDR24, SEC13)
  MIOS group -| DEPDC5/NPRL2/NPRL3
  DEPDC5/NPRL2/NPRL3 -| RRAGB/RRAGA
  RRAGB/RRAGA --- RRAGD/RRAGC
  L-Arginine -| CASTOR1
  CASTOR1 -| MIOS group
  CASTOR1 --- CASTOR2
  SLC7A5 --- SLC3A2
  AMP -> PRKAA2/PRKAA1
  PRKAA2/PRKAA1 -> the complex of TSC1/TSC2 + TBC1D7 (phosphorylation)
  PRKAA2/PRKAA1 -| MTOR (phosphorylation)
  the complex of TSC1/TSC2 + TBC1D7 -| RHEB
  RHEB -> MTOR
  MTOR --- MLST8; TELO2; RPTOR; TTI1
  MTOR -> CLIP1; GRB10; LPIN3/LPIN2/LPIN1; RPS6KB2/RPS6KB1 (phosphorylation)
  MTOR -| ULK1/ULK2; EIF4EBP1 (phosphorylation)
  TELO2 --- TTI1
  EIF4EBP1 -| EIF4E/EIF4E1B/EIF4E2
  RPS6KB2/RPS6KB1 -> EIF4B; 105503463 [RP-S6e]/105515431 [RP-S6e] (phosphorylation)
  the complex of STK11 + STRADA/STRADB + CAB39L/CAB39 -> PRKAA2/PRKAA1 (phosphorylation)
  SLC38A9 -> LAMTOR1 group (LAMTOR1, LAMTOR2, LAMTOR3, LAMTOR4, LAMTOR5, 105516372 [LAMTOR5])
  LAMTOR1 group -> the complex of RRAGB/RRAGA + RRAGD/RRAGC
  the complex of RRAGB/RRAGA + RRAGD/RRAGC -> MTOR
  ATP6V1A group (ATP6V1A, ATP6V1B2, ATP6V1B1, ATP6V1C1, ATP6V1C2, ATP6V1D, ATP6V1E2, ATP6V1E1, ATP6V1F, ATP6V1G3, ATP6V1G2, ATP6V1G1, ATP6V1H, 105514079 [ATPeV1E], 105520534 [ATPeV1E], 105522491 [ATPeV1G]) -> LAMTOR1 group
  FNIP1/FNIP2 --- FLCN
  the complex of FLCN + FNIP1/FNIP2 -> the complex of RRAGB/RRAGA + RRAGD/RRAGC
  SKP2 -| RRAGB/RRAGA (ubiquitination)
  RNF152 -| RRAGB/RRAGA (ubiquitination)
  WNT1 group (WNT1, WNT2B, WNT2, WNT3, WNT3A, WNT4, WNT5B, WNT5A, WNT6, WNT7B, WNT7A, WNT8A, WNT8B, WNT9B, WNT10A, WNT10B, WNT11, WNT16) -> the complex of FZD7 group (FZD7, FZD1, FZD2, FZD3, FZD4, FZD5, FZD8, FZD6, FZD9, FZD10) + LRP5/LRP6
  the complex of FZD7 group + LRP5/LRP6 -> DVL3/DVL1/DVL2
  DVL3/DVL1/DVL2 -| GSK3B
  GSK3B -> the complex of TSC1/TSC2 + TBC1D7 (phosphorylation)
  TNF -> TNFRSF1A
  TNFRSF1A -> IKBKB
  IKBKB -| the complex of TSC1/TSC2 + TBC1D7 (phosphorylation)
  FZD7 group --- LRP5/LRP6
  DDIT4 -> the complex of TSC1/TSC2 + TBC1D7
  DEPTOR -| MTOR
  PTEN -| Phosphatidylinositol-3,4,5-trisphosphate (phosphorylation)
  Phosphatidylinositol-3,4,5-trisphosphate -> PDPK1
  PDPK1 -> AKT1/AKT2/AKT3 (phosphorylation)
  AKT1/AKT2/AKT3 -> CHUK
  AKT1/AKT2/AKT3 -| AKT1S1; the complex of TSC1/TSC2 + TBC1D7 (phosphorylation)
  AKT1S1 -| RPTOR; MTOR
  CHUK -> MTOR (phosphorylation)
  MTOR --- RICTOR
  MTOR -> RHOC/RHOA; PRKCA/PRKCB/PRKCG; SGK1 (phosphorylation)
  RICTOR --- MAPKAP1; PRR5/PRR5L
  IGF1 -> IGF1R/INSR
  IGF1R/INSR -> GRB2; IRS1
  GRB2 -> SOS1/SOS2
  SOS1/SOS2 -> HRAS group (HRAS, KRAS, NRAS, 105504520 [NRAS])
  HRAS group -> BRAF/RAF1
  BRAF/RAF1 -> MAP2K1/MAP2K2 (phosphorylation)
  MAP2K1/MAP2K2 -> MAPK3/MAPK1 (phosphorylation)
  MAPK3/MAPK1 -> RPS6KA2 group (RPS6KA2, RPS6KA3, RPS6KA6, RPS6KA1) (phosphorylation)
  MAPK3/MAPK1 -| the complex of TSC1/TSC2 + TBC1D7 (phosphorylation)
  RPS6KA2 group -| the complex of TSC1/TSC2 + TBC1D7 (phosphorylation)
  IRS1 -> PIK3CD group (PIK3CD, PIK3CB, PIK3CA, PIK3R2, PIK3R3, PIK3R1) (phosphorylation)
  PIK3CD group -> Phosphatidylinositol-3,4,5-trisphosphate
  PIK3CD group -> MTOR (phosphorylation)
  GRB10 -| IGF1R/INSR
  RPS6KB2/RPS6KB1 -| IRS1 (phosphorylation)

Genes
  WNT2B (105505351): protein Wnt-2b isoform X1 [K00182]
  WNT2 (105508518): protein Wnt-2 [K00182]
  WNT3 (105520280): proto-oncogene Wnt-3 [K00312]
  WNT3A (105524998): protein Wnt-3a [K00312]
  WNT4 (105505976): protein Wnt-4 [K00408]
  WNT5B (105503903): protein Wnt-5b isoform X1 [K00444]
  WNT5A (105515434): protein Wnt-5a isoform X1 [K00444]
  WNT6 (105504714): protein Wnt-6 [K00445]
  WNT7B (105506562): protein Wnt-7b [K00572]
  WNT7A (105517901): protein Wnt-7a [K00572]
  WNT8A (105506967): protein Wnt-8a [K00714]
  WNT8B (105507141): protein Wnt-8b [K00714]
  PIK3CD (105507333): phosphatidylinositol 4,5-bisphosphate 3-kinase catalytic subunit delta isoform [K00922; EC 2.7.1.153]
  PIK3CB (105523405): phosphatidylinositol 4,5-bisphosphate 3-kinase catalytic subunit beta isoform [K00922; EC 2.7.1.153]
  PIK3CA (105523708): phosphatidylinositol 4,5-bisphosphate 3-kinase catalytic subunit alpha isoform [K00922; EC 2.7.1.153]
  WNT9B (105520282): protein Wnt-9b [K01064]
  PTEN (105509510): phosphatidylinositol 3,4,5-trisphosphate 3-phosphatase and dual-specificity protein phosphatase PTEN [K01110; EC 3.1.3.16, 3.1.3.48, 3.1.3.67]
  WNT10A (105504785): protein Wnt-10a [K01357]
  WNT10B (105507641): protein Wnt-10b [K01357]
  WNT11 (105511852): protein Wnt-11 [K01384]
  WNT16 (105508531): protein Wnt-16 [K01558]
  ATP6V1H (105508692): V-type proton ATPase subunit H isoform X1 [K02144]
  ATP6V1A (105510755): V-type proton ATPase catalytic subunit A [K02145; EC 7.1.2.2]
  ATP6V1B2 (105510161): V-type H+-transporting ATPase subunit B [K02147]
  ATP6V1B1 (105514073): V-type H+-transporting ATPase subunit B [K02147]
  ATP6V1C1 (105504039): V-type H+-transporting ATPase subunit C [K02148]
  ATP6V1C2 (105525375): V-type H+-transporting ATPase subunit C [K02148]
  ATP6V1D (105517245): V-type H+-transporting ATPase subunit D [K02149]
  ATP6V1E2 (105507518): V-type H+-transporting ATPase subunit E [K02150]
  105514079: V-type H+-transporting ATPase subunit E [K02150]
  ATP6V1E1 (105514352): V-type H+-transporting ATPase subunit E [K02150]
  105520534: V-type H+-transporting ATPase subunit E [K02150]
  ATP6V1F (105510007): V-type H+-transporting ATPase subunit F [K02151]
  ATP6V1G3 (105504301): V-type H+-transporting ATPase subunit G [K02152]
  ATP6V1G2 (105513724): V-type H+-transporting ATPase subunit G [K02152]
  ATP6V1G1 (105517539): V-type H+-transporting ATPase subunit G [K02152]
  105522491: V-type H+-transporting ATPase subunit G [K02152]
  FZD2 (105510410): frizzled-2 [K02235]
  FZD3 (105513645): frizzled-3 [K02329]
  DVL3 (105514470): segment polarity protein dishevelled homolog DVL-3 isoform X1 [K02353]
  DVL1 (105522019): segment polarity protein dishevelled homolog DVL-1 isoform X1 [K02353]
  DVL2 (105523586): segment polarity protein dishevelled homolog DVL-2 isoform X1 [K02353]
  FZD4 (105509307): frizzled-4 [K02354]
  FZD5 (105517355): frizzled-5 [K02375]
  FZD8 (105521864): frizzled-8 [K02375]
  FZD6 (105503962): frizzled-6 isoform X1 [K02376]
  FZD7 (105517398): frizzled-7 [K02432]
  FZD1 (105521875): frizzled-1 [K02432]
  PIK3R2 (105500411): phosphatidylinositol 3-kinase regulatory subunit beta [K02649]
  PIK3R3 (105515019): phosphatidylinositol 3-kinase regulatory subunit gamma isoform X1 [K02649]
  PIK3R1 (105524169): phosphatidylinositol 3-kinase regulatory subunit alpha isoform X1 [K02649]
  PRKCA (105503488): protein kinase C alpha type [K02677; EC 2.7.11.13]
  HRAS (105503192): GTPase HRas isoform X1 [K02833]
  FZD9 (105503772): frizzled-9 [K02842]
  FZD10 (105525538): frizzled-10 [K02842]
  105503463: 40S ribosomal protein S6 [K02991]
  105515431: 40S ribosomal protein S6-like [K02991]
  LRP5 (105512067): low-density lipoprotein receptor-related protein 5 isoform X1 [K03068]
  LRP6 (105520153): low-density lipoprotein receptor-related protein 6 isoform X1 [K03068]
  GSK3B (105510739): glycogen synthase kinase-3 beta isoform X1 [K03083; EC 2.7.11.26]
  SOS1 (105507449): son of sevenless homolog 1 [K03099]
  SOS2 (105522392): son of sevenless homolog 2 isoform X1 [K03099]
  TNF (105513728): tumor necrosis factor [K03156]
  TNFRSF1A (105518659): tumor necrosis factor receptor superfamily member 1A [K03158]
  WNT1 (105507640): proto-oncogene Wnt-1 [K03209]
  EIF4B (105503584): eukaryotic translation initiation factor 4B isoform X1 [K03258]
  EIF4E (105505234): eukaryotic translation initiation factor 4E isoform X1 [K03259]
  EIF4E1B (105515115): eukaryotic translation initiation factor 4E type 1B [K03259]
  EIF4E2 (105518849): eukaryotic translation initiation factor 4E type 2 isoform X1 [K03259]
  SKP2 (105513491): S-phase kinase-associated protein 2 isoform X1 [K03875]
  GRB2 (105513930): growth factor receptor-bound protein 2 [K04364]
  BRAF (105511179): serine/threonine-protein kinase B-raf [K04365; EC 2.7.11.1]
  RAF1 (105519101): RAF proto-oncogene serine/threonine-protein kinase isoform X1 [K04366; EC 2.7.11.1]
  MAP2K1 (105510526): dual specificity mitogen-activated protein kinase kinase 1 [K04368; EC 2.7.12.2]
  MAP2K2 (105512832): dual specificity mitogen-activated protein kinase kinase 2 [K04369; EC 2.7.12.2]
  LAMTOR3 (105512665): ragulator complex protein LAMTOR3 [K04370]
  MAPK3 (105505634): mitogen-activated protein kinase 3 isoform X1 [K04371; EC 2.7.11.24]
  MAPK1 (105515489): mitogen-activated protein kinase 1 [K04371; EC 2.7.11.24]
  RPS6KA2 (105506706): ribosomal protein S6 kinase alpha-2 isoform X1 [K04373; EC 2.7.11.1]
  RPS6KA3 (105510419): ribosomal protein S6 kinase alpha-3 isoform X1 [K04373; EC 2.7.11.1]
  RPS6KA6 (105519558): ribosomal protein S6 kinase alpha-6 isoform X1 [K04373; EC 2.7.11.1]
  RPS6KA1 (105521370): ribosomal protein S6 kinase alpha-1 [K04373; EC 2.7.11.1]
  AKT1 (105518411): RAC-alpha serine/threonine-protein kinase isoform X1 [K04456; EC 2.7.11.1]
  AKT2 (105519178): RAC-beta serine/threonine-protein kinase [K04456; EC 2.7.11.1]
  AKT3 (105521497): RAC-gamma serine/threonine-protein kinase isoform X1 [K04456; EC 2.7.11.1]
  CHUK (105507149): inhibitor of nuclear factor kappa-B kinase subunit alpha [K04467; EC 2.7.11.10]
  RHOC (105505346): rho-related GTP-binding protein RhoC isoform X1 [K04513]
  RHOA (105509706): transforming protein RhoA isoform X1 [K04513]
  INSR (105512899): insulin receptor isoform X1 [K04527; EC 2.7.10.1]
  RPS6KB2 (105512091): ribosomal protein S6 kinase beta-2 [K04688; EC 2.7.11.1]
  RPS6KB1 (105520079): ribosomal protein S6 kinase beta-1 isoform X1 [K04688; EC 2.7.11.1]
  IGF1R (105523056): insulin-like growth factor 1 receptor [K05087; EC 2.7.10.1]
  IGF1 (105506748): insulin-like growth factor I isoform X1 [K05459]
  PDPK1 (105501470): LOW QUALITY PROTEIN: 3-phosphoinositide-dependent protein kinase 1 [K06276; EC 2.7.11.1]
  SLC3A2 (105512246): 4F2 cell-surface antigen heavy chain isoform X1 [K06519]
  PRKAA2 (105511429): 5'-AMP-activated protein kinase catalytic subunit alpha-2 [K07198; EC 2.7.11.31]
  PRKAA1 (105513523): 5'-AMP-activated protein kinase catalytic subunit alpha-1 isoform X1 [K07198; EC 2.7.11.31]
  MTOR (105507357): serine/threonine-protein kinase mTOR [K07203; EC 2.7.11.1]
  RPTOR (105505404): regulatory-associated protein of mTOR [K07204]
  EIF4EBP1 (105525209): eukaryotic translation initiation factor 4E-binding protein 1 [K07205]
  TSC1 (105503993): hamartin isoform X1 [K07206]
  TSC2 (105526466): tuberin [K07207]
  RHEB (105511346): GTP-binding protein Rheb [K07208]
  IKBKB (105525125): inhibitor of nuclear factor kappa-B kinase subunit beta isoform X1 [K07209; EC 2.7.11.10]
  STK11 (105527615): serine/threonine-protein kinase STK11 isoform X1 [K07298; EC 2.7.11.1]
  KRAS (105515217): GTPase KRas isoform X1 [K07827]
  105504520: GTPase NRas [K07828]
  NRAS (105505387): GTPase NRas [K07828]
  MLST8 (105526414): target of rapamycin complex subunit LST8 [K08266]
  RICTOR (105513514): rapamycin-insensitive companion of mTOR isoform X1 [K08267]
  ULK2 (105523484): serine/threonine-protein kinase ULK2 [K08269; EC 2.7.11.1]
  DDIT4 (105501725): DNA damage-inducible transcript 4 protein [K08270]
  STRADA (105515970): STE20-related kinase adapter protein alpha isoform X1 [K08271]
  CAB39L (105509912): calcium binding protein 39 [K08272]
  CAB39 (105518826): calcium binding protein 39 [K08272]
  FLCN (105518990): folliculin [K09594]
  CLIP1 (105516320): CAP-Gly domain-containing linker protein 1 [K10421]
  TELO2 (105522872): telomere length regulation protein [K11137]
  SGK1 (105526195): serine/threonine-protein kinase Sgk1 isoform X1 [K13302; EC 2.7.11.1]
  SLC7A5 (105501889): solute carrier family 7 (L-type amino acid transporter), member 5 [K13780]
  SEC13 (105519083): protein SEC13 homolog isoform X1 [K14004]
  SEH1L (105507945): nucleoporin SEH1 [K14299]
  SLC38A9 (105512460): solute carrier family 38 (sodium-coupled neutral amino acid transporter), member 9 [K14995]
  RNF152 (105520037): E3 ubiquitin-protein ligase RNF152 [K15705; EC 2.3.2.27]
  LPIN3 (105502488): phosphatidate phosphatase LPIN3 [K15728; EC 3.1.3.4]
  LPIN2 (105523064): phosphatidate phosphatase LPIN2 isoform X1 [K15728; EC 3.1.3.4]
  LPIN1 (105525313): phosphatidate phosphatase LPIN1 isoform X1 [K15728; EC 3.1.3.4]
  IRS1 (105518803): insulin receptor substrate 1 [K16172]
  AKT1S1 (105514750): proline-rich AKT1 substrate 1 isoform X1 [K16184]
  RRAGB (105501380): Ras-related GTP-binding protein A/B [K16185]
  RRAGA (105503467): Ras-related GTP-binding protein A/B [K16185]
  RRAGD (105511732): Ras-related GTP-binding protein C/D [K16186]
  RRAGC (105521185): Ras-related GTP-binding protein C/D [K16186]
  LAMTOR5 (105516044): ragulator complex protein LAMTOR5 [K16344]
  105516372: ragulator complex protein LAMTOR5 [K16344]
  STRADB (105517405): STE20-related kinase adapter protein beta isoform X1 [K17532]
  PRKCB (105523456): protein kinase C beta type [K19662; EC 2.7.11.13]
  PRKCG (105524211): protein kinase C gamma type isoform X1 [K19663; EC 2.7.11.13]
  GRB10 (105515690): growth factor receptor-bound protein 10 isoform X1 [K20064]
  SESN2 (105521326): sestrin 2 [K20394]
  TBC1D7 (105526650): TBC1 domain family member 7 isoform X1 [K20396]
  LAMTOR1 (105522302): ragulator complex protein LAMTOR1 [K20397]
  LAMTOR2 (105502060): ragulator complex protein LAMTOR2 [K20398]
  LAMTOR4 (105513082): ragulator complex protein LAMTOR4 [K20399]
  FNIP1 (105518174): folliculin-interacting protein 1 [K20400]
  FNIP2 (105524434): folliculin-interacting protein 2 [K20401]
  DEPTOR (105511042): DEP domain-containing mTOR-interacting protein isoform X1 [K20402]
  TTI1 (105502510): TELO2-interacting protein 1 [K20403]
  DEPDC5 (105509203): LOW QUALITY PROTEIN: DEP domain-containing protein 5 [K20404]
  NPRL2 (105509662): nitrogen permease regulator 2-like protein [K20405]
  NPRL3 (105524695): nitrogen permease regulator 3-like protein isoform X1 [K20406]
  MIOS (105512890): WD repeat-containing protein mio [K20407]
  WDR24 (105526434): WD repeat-containing protein 24 [K20408]
  MAPKAP1 (105504094): LOW QUALITY PROTEIN: target of rapamycin complex 2 subunit MAPKAP1 [K20410]
  PRR5 (105506593): LOW QUALITY PROTEIN: proline-rich protein 5 [K20411]
  PRR5L (105510798): proline-rich protein 5-like [K20411]
  ULK1 (105525659): serine/threonine-protein kinase ULK1 [K21357; EC 2.7.11.1]
  CASTOR1 (105522993): cytosolic arginine sensor for mTORC1 subunit 1 [K23080]
  CASTOR2 (105504742): cytosolic arginine sensor for mTORC1 subunit 2 [K23081]

Name of this pathway: mTOR signaling pathway - Colobus angolensis palliatus (Angola colobus)
KEGG pathway cang04150
Class: Environmental Information Processing > Signal transduction
